AGORA2 Pseudomonas nitroreducens HBP1: genome-scale metabolic model of Pseudomonas nitroreducens HBP1 (version 2.01)
AGORA2 reconstructs the metabolism of human-associated microbes: drafts from KBase/ModelSEED refined with the DEMETER pipeline (Heinken et al. 2023, PMID 36658342).

The model has 1763 reactions, 1515 metabolites and 1189 genes. Metabolites by compartment: cytoplasm 1207, extracellular 154, periplasm 154.
Reactions are grouped by the subsystem they have in other AGORA2 strains.

Subsystems (reactions, genes):
- Transport, periplasmatic: 334, 0
- Glycerophospholipid metabolism: 184, 36
- Exchange/demand reaction: 163, 124
- Fatty acid synthesis: 142, 90
- Nucleotide interconversion: 58, 47
- Valine, leucine, and isoleucine metabolism: 49, 85
- Arginine and proline metabolism: 42, 75
- Cell wall biosynthesis: 38, 32
- Vitamin B12 metabolism: 34, 26
- Glycolysis/gluconeogenesis: 30, 64
- Lipopolysaccharide biosynthesis: 30, 21
- Methionine and cysteine metabolism: 28, 37
- Respiration: 26, 36
- Citric acid cycle: 25, 28
- Glycine, serine, alanine, and threonine metabolism: 25, 59
- Folate metabolism: 24, 28
- Glyoxylate and dicarboxylate metabolism: 21, 52
- Pyruvate metabolism: 20, 53
- Histidine metabolism: 20, 51
- Pentose phosphate pathway: 19, 17
- Phenylalanine metabolism: 19, 28
- Ubiquinone and other terpenoid-quinone biosynthesis: 18, 11
- Peptide metabolism: 18, 5
- NAD metabolism: 17, 19
- Propanoate metabolism: 15, 41
- Lysine metabolism: 14, 20
- Terpenoid backbone biosynthesis: 14, 8
- Pyrimidine catabolism: 14, 15
- Tyrosine metabolism: 13, 42
- Purine catabolism: 13, 19
- Vitamin B2 metabolism: 13, 15
- CoA synthesis: 12, 14
- Butanoate metabolism: 12, 39
- Vitamin B6 metabolism: 12, 14
- Tryptophan metabolism: 12, 40
- Aminosugar metabolism: 12, 15
- Purine synthesis: 12, 14
- Benzoate degradation: 11, 32
- Glutamate metabolism: 11, 15
- Alanine and aspartate metabolism: 11, 36
- Fructose and mannose metabolism: 11, 14
- Fatty acid oxidation: 10, 32
- Starch and sucrose metabolism: 10, 9
- Pyrimidine synthesis: 10, 21
- Pentose and glucuronate interconversions: 9, 11
- Glutathione metabolism: 9, 19
- Sulfur metabolism: 9, 23
- Heme synthesis: 9, 12
- Thiamine metabolism: 8, 10
- Beta-alanine metabolism: 7, 35
- Urea cycle: 7, 14
- Biotin metabolism: 7, 11
- Cholesterol metabolism: 5, 4
- Nitrogen metabolism: 5, 4
- Unassigned: 5, 8
- Nucleotide salvage pathway: 4, 4
- Tetrahydrobiopterin metabolism: 4, 6
- Others: 4, 5
- Aminobenzoate degradation: 3, 4
- Galactose metabolism: 3, 7
- Methane metabolism: 3, 3
- Inositol phosphate metabolism: 3, 1
- Selenoamino acid metabolism: 3, 9
- ROS detoxification: 3, 14
- Transport, extracellular: 2, 2
- Nucleotide sugar metabolism: 2, 3
- tRNA Charging: 2, 3
- Miscellaneous: 2, 8
- Drug metabolism: 2, 0
- Reactions with no subsystem: 2, 1
- Bile acid synthesis: 2, 12
- Phosphonate and phosphinate metabolism: 1, 1
- Ascorbate and aldarate metabolism: 1, 1
- Biosynthesis of siderophore group nonribosomal peptides: 1, 7
- Squalene and cholesterol synthesis: 1, 1
- Taurine and hypotaurine metabolism: 1, 1
- Alkaloid synthesis: 1, 1
- Aminophosphonate metabolism: 1, 2
- CoA catabolism: 1, 1
- Oxidative phosphorylation: 1, 1
- Vitamin A metabolism: 1, 11
- Lipoate metabolism: 1, 2
- Carbon fixation in photosynthetic organisms: 1, 1
- Steroid metabolism: 1, 1

Biomass reaction biomass466: 0.0030965 10-Formyltetrahydrofolate + 0.0030965 2-Demethylmenaquinone 8 + 0.0030965 5-Methyltetrahydrofolate + 0.0030965 acyl carrier protein + 0.025011 Peptidoglycan polymer (n subunits) + 0.0030965 Adenosylcobalamin + 0.42793 L-alanine + 0.0030965 S-Adenosyl-L-methionine + 0.2467 L-arginine + 0.20083 L-asparagine + 0.20083 L-aspartate + 40.1102 ATP + 0.0030965 calcium(2+) + 0.0030965 Chloride + 0.010648 cardiolipin (tetraoctadecanoyl, n-C18:0) + 0.010648 cardiolipin (14-methyl-hexadecanoyl, anteiso-C17) + 0.010648 cardiolipin (15-methyl-hexadecanoyl, iso-C17) + 0.0030965 Coenzyme A + 0.0030965 Co2+ + 0.025011 core oligosaccharide lipid A + 0.084104 CTP + 0.0030965 Cu2+ + 0.076146 L-cysteine + 0.011475 dATP + 0.020561 dCTP + 0.020561 dGTP + DNA replication + 0.02504 dTDP-L-rhamnose + 0.011475 dTTP + 0.0030965 Flavin adenine dinucleotide oxidized + 0.0030965 Fe2+ + 0.0030965 Fe3+ + 0.21909 L-glutamine + 0.21909 L-glutamate + 0.50987 Glycine + 0.0030965 Reduced glutathione + 0.13541 GTP + 35.5403 Water + 0.079264 L-histidine + 0.2418 L-isoleucine + 0.0030965 potassium + 0.02504 KDO(2)-lipid IV(A) with laurate + 0.37539 L-leucine + 0.28544 L-lysine + 0.1278 L-methionine + 0.0030965 magnesium + 0.0030965 Mn2+ + 0.0030965 Menaquinone 8 + 0.0030965 Nicotinamide adenine dinucleotide + 0.0030965 Nicotinamide adenine dinucleotide phosphate + 0.010648 phosphatidylethanolamine (dioctadecanoyl, n-C18:0) + 0.010648 Phosphatidylethanolamine (14-methyl-hexadecanoyl, anteiso-C17) + 0.010648 Phosphatidylethanolamine (15-methyl-hexadecanoyl, iso-C17) + 0.010648 Phosphatidylglycerol (dioctadecanoyl, n-C18:0) + 0.010648 Phosphatidylglycerol (14-methyl-hexadecanoyl, anteiso-C17) + 0.010648 Phosphatidylglycerol (15-methyl-hexadecanoyl, iso-C17) + 0.15452 L-phenylalanine + 0.0030965 Protoheme + 0.18435 L-proline + Protein biosynthesis + 0.0030965 Putrescine + 0.0030965 Pyridoxal 5-phosphate + 0.0030965 Ubiquinone-8 + 0.0030965 Riboflavin + RNA transcription + 0.17946 L-serine + 0.0030965 Siroheme + 0.0030965 sulfate + 0.0030965 Spermidine + 0.0030965 5,6,7,8-Tetrahydrofolate + 0.0030965 Thiamine diphosphate + 0.21107 L-threonine + 0.047202 L-tryptophan + 0.12068 L-tyrosine + 0.025011 Undecaprenyl diphosphate + 0.090832 UTP + 0.35223 L-valine + 0.0030965 Zinc => 0.025011 Peptidoglycan polymer (n-1 subunits) + 40 ADP + 0.0030965 apoprotein + Produced biomass + 0.0030965 Cobinamide + 0.0030965 5,6-Dimethylbenzimidazole + 40 proton + 39.9969 hydrogenphosphate + 0.48459 Diphosphate